Organism: Rattus norvegicus (translated from human by orthology)
Evidence: text mining, prediction, high-throughput screens or automatic expansion of pathway diagrams; not curated as such by hand

Text-mined or predicted regulation:
- Transcription factors without a cited paper, each regulates transcription of [this gene product]: A0A8I5ZMQ8, Egr1, Ets1, Fos, Foxp1, Hnf4a [PAZAR, DoRothEA confidence D]; A6HTZ6, A6JL60, Taf1 [ENCODE-proximal]; E2f4 [ARACNe-GTEx, PAZAR, DoRothEA confidence D]; Spi1 [ENCODE-proximal, PAZAR, DoRothEA confidence D]

Target: A0A8I6A5X5
Identifier: A0A8I6A5X5